Organism: Schrenkiella parvula
Source: MapMan bin assignment (PLAZA 5.0)

Genes assigned to this bin (1):
- Sp6g07430

MapMan bin: RNA biosynthesis > RNA polymerase II-dependent transcription > transcription elongation > ELONGATOR transcription elongation complex > component ELP6
Identifier: 15.3.5.2.6
Parent bin: RNA biosynthesis > RNA polymerase II-dependent transcription > transcription elongation > ELONGATOR transcription elongation complex
